Organism: Mus musculus (translated from human by orthology)
Evidence: text mining, prediction, high-throughput screens or automatic expansion of pathway diagrams; not curated as such by hand

Text-mined or predicted regulation:
Transcription factors without a cited paper, each regulates transcription of [this gene product]: Cebpa, Fos, Foxa1, Mitf, Spi1, Stat1, Tal1, Tfap2c [PAZAR, DoRothEA confidence D]; Ctcf [ENCODE-proximal, JASPAR, PAZAR, DoRothEA confidence C]

Target: Gnptab
Identifier: Q69ZN6
Protein name: N-acetylglucosamine-1-phosphotransferase subunits alpha/beta